Pentose and glucuronate interconversion in Thalassospira profundimaris

Class: Carbohydrate metabolism. Proteins placed by automatic annotation (unreviewed entries).

Member: mannonate dehydratase (EC 4.2.1.8). Genes: uxuA (TH25_10950, A0A367XAW2)
  D-mannonate = 2-dehydro-3-deoxy-D-gluconate + H2O [RHEA:20097]
